# Base excision repair - Geminocystis sp. NIES-3708
KEGG pathway gee03410
Organism: Geminocystis sp. NIES-3708 (Prokaryotes > Bacteria > Cyanobacteriota > Geminocystis)
Projected from a reference pathway through KEGG orthologs, so not all of it need apply to this organism.
Class: Genetic Information Processing > Replication and repair

[Genes]
- GM3708_2741: endonuclease III [K10773; EC 3.2.2.-, 4.2.99.18]
- GM3708_3124: formamidopyrimidine-DNA glycosylase [K10563; EC 3.2.2.23, 4.2.99.18]
- GM3708_1961: hypothetical protein [K21929; EC 3.2.2.27]
- GM3708_2675: exodeoxyribonuclease III [K01142; EC 3.1.11.2]
- GM3708_209: single-stranded-DNA-specific exonuclease RecJ [K07462; EC 3.1.-.-]
- GM3708_933: single-stranded-DNA-specific exonuclease RecJ [K07462; EC 3.1.-.-]
- GM3708_531: DNA ligase [K01972; EC 6.5.1.2]
